Menaquinone biosynthesis in Allochromatium vinosum DSM 180

Class: Quinol/quinone metabolism. Proteins placed by automatic annotation (unreviewed entries).

Sub-pathway: menaquinol from 1,4-dihydroxy-2-naphthoate
Step 1 of 2: 1,4-dihydroxy-2-naphthoate polyprenyltransferase (EC 2.5.1.74). Genes: menA (Alvin_0623, D3RPJ1)
  an all-trans-polyprenyl diphosphate + 1,4-dihydroxy-2-naphthoate + H(+) = a 2-demethylmenaquinol + CO2 + diphosphate [RHEA:26478]
Step 2 of 2: demethylmenaquinone methyltransferase (EC 2.1.1.163); 2-methoxy-6-polyprenyl-1,4-benzoquinol methylase (EC 2.1.1.201). Genes: ubiE (Alvin_2976, D3RRG5)
  a 2-demethylmenaquinol + S-adenosyl-L-methionine = a menaquinol + S-adenosyl-L-homocysteine + H(+) [RHEA:42640]
  a 2-methoxy-6-(all-trans-polyprenyl)benzene-1,4-diol + S-adenosyl-L-methionine = a 5-methoxy-2-methyl-3-(all-trans-polyprenyl)benzene-1,4-diol + S-adenosyl-L-homocysteine + H(+) [RHEA:28286]

Not placed at a step:
Member: o-succinylbenzoate synthase (EC 4.2.1.113). Genes: menC (Alvin_0622, D3RPJ0)
  (1R,6R)-6-hydroxy-2-succinyl-cyclohexa-2,4-diene-1-carboxylate = 2-succinylbenzoate + H2O [RHEA:10196]
Member: 2-succinyl-5-enolpyruvyl-6-hydroxy-3-cyclohexene-1-carboxylic-acid synthase (EC 2.2.1.9). Genes: menD (Alvin_0627, D3RPJ5)
  isochorismate + 2-oxoglutarate + H(+) = 5-enolpyruvoyl-6-hydroxy-2-succinyl-cyclohex-3-ene-1-carboxylate + CO2 [RHEA:25593]
Member: 1,4-dihydroxy-2-naphthoyl-CoA synthase (EC 4.1.3.36). Genes: menB (Alvin_0624, D3RPJ2)
  2-succinylbenzoyl-CoA + H(+) = 1,4-dihydroxy-2-naphthoyl-CoA + H2O [RHEA:26562]
